One subsystem of EMBL GEMs Demequina sediminicola NBRC 105855, a genome-scale metabolic model of Demequina sediminicola NBRC 105855: 8 reactions.
The model file names no subsystems; reactions are grouped by the subsystem or pathway that their identifiers have in BiGG, VMH, KEGG or MetaCyc, so a group may be only a fragment of its pathway.

1. Arsenate transporter (extracellular to periplasm)
   Arsenate [extracellular space] ⇌ Arsenate [periplasm]

2. Fatty acid (dodecanoate) transport via facilitated irreversible diffusion (extracellular to periplasm)
   Dodecanoate (n-C12:0) [extracellular space] → Dodecanoate (n-C12:0) [periplasm]

3. Fe-enterobactin transport via ton system (extracellular)
   Fe-enterobactin [extracellular space] + H+ [periplasm] → H+ [cytosol] + Fe-enterobactin [periplasm]

4. 4-hydroxyphenylacetate transport via diffusion (extracellular to periplasm)
   4-Hydroxyphenylacetate [extracellular space] ⇌ 4-Hydroxyphenylacetate [periplasm]

5. Octadecenoate (n-C18:1) transport via facilitated irreversible diffusion (extracellular to periplasm)
   Octadecenoate (n-C18:1) [extracellular space] → Octadecenoate (n-C18:1) [periplasm]

6. Protoheme transport irreversible out via diffusion (periplasm to extracellular)
   Protoheme [periplasm] → Protoheme [extracellular space]

7. Tetradecanoate transport via facilitated irreversible diffusion (extracellular to periplasm)
   Tetradecanoate (n-C14:0) [extracellular space] → Tetradecanoate (n-C14:0) [periplasm]

8. Tetradecenoate transport via facilitated irreversible diffusion (extracellular to periplasm)
   Tetradecenoate (n-C14:1) [extracellular space] → Tetradecenoate (n-C14:1) [periplasm]

Subsystem: Transport, Outer Membrane